AMP biosynthesis via salvage pathway in Flavobacterium beibuense

Class: Purine metabolism. Proteins placed by automatic annotation (unreviewed entries).

Sub-pathway: AMP from ADP
Step 1 of 1: adenylate kinase (EC 2.7.4.3). Genes: adk (NU09_0094, A0A444WII8)
  AMP + ATP = 2 ADP [RHEA:12973]

Sub-pathway: AMP from adenine
Step 1 of 1: adenine phosphoribosyltransferase (EC 2.4.2.7). Genes: apt (NU09_1953, A0A444WAG2)
  AMP + diphosphate = 5-phospho-alpha-D-ribose 1-diphosphate + adenine [RHEA:16609]
